One subsystem of 1076744.3 (emmamglass/ProbioticsAndWomensHealth), a genome-scale metabolic model of Allofranklinella schreckenbergeri: 5 reactions and 6 genes.
The model file names no subsystems; reactions are grouped by the subsystem or pathway that their identifiers have in BiGG, VMH, KEGG or MetaCyc, so a group may be only a fragment of its pathway.
The model names genes by KEGG entries, such as aak:AA2016_2685. These are probably homologs, not this organism's own genes.

reaction | equation | compartment | EC | gene rule | PMID
Perillyl-alcohol:NAD+ oxidoreductase | Perillyl alcohol + NAD <-> Perillaldehyde + NADH + H+ | cytosol | 1.1.1.144 | ag:AAC25032 | -
Aldehyde:NAD+ oxidoreductase | H2O + NAD + Perillaldehyde <-> Perillic acid + NADH + 2 H+ | cytosol | 1.2.1.3 | aak:AA2016_2685 | -
cis-2-Methyl-5-isopropylhexa-2,5-dienoyl-CoA hydro-lyase | cis-2-Methyl-5-isopropylhexa-2,5-dienoyl-CoA + H2O <-> 3-Hydroxy-2,6-dimethyl-5-methylene-heptanoyl-CoA | cytosol | 4.2.1.17 | dpy:BA022_17760 or mee:DA075_13660 | -
trans-2-Methyl-5-isopropylhexa-2,5-dienoyl-CoA hydro-lyase | trans-2-Methyl-5-isopropylhexa-2,5-dienoyl-CoA + H2O <-> 3-Hydroxy-2,6-dimethyl-5-methylene-heptanoyl-CoA | cytosol | 4.2.1.17 | dpy:BA022_17760 or mee:DA075_13660 | -
4-isopropenyl-7-methyloxepan-2-one lactonohydrolase | (4S,7R)-4-Isopropenyl-7-methyl-2-oxo-oxepanone + H2O -> (3S)-6-Hydroxy-3-isopropenyl-heptanoate + H+ | cytosol | 3.1.1.83 | brc:BCCGELA001_11680 or lmoi:VV02_16325 | -

Subsystem: Limonene and pinene degradation